Pentose phosphate pathway in Actinomyces liubingyangii VUL4 1
Subsystem of EMBL GEMs Actinomyces liubingyangii VUL4 1, a genome-scale metabolic model of Actinomyces liubingyangii VUL4 1. It holds 7 reactions and 5 genes.
The model file names no subsystems; reactions are grouped by the subsystem or pathway that their identifiers have in BiGG, VMH, KEGG or MetaCyc, so a group may be only a fragment of its pathway.

1. 2-dehydro-3-deoxy-phosphogluconate aldolase (EDA), EC 4.1.2.55
   2-Dehydro-3-deoxy-D-gluconate 6-phosphate → Glyceraldehyde 3-phosphate + Pyruvate  (cytosol)
   Genes: WP_073708847.1

2. Transketolase (TKT1), EC 2.2.1.1
   Alpha-D-Ribose 5-phosphate + D-Xylulose 5-phosphate ⇌ Glyceraldehyde 3-phosphate + Sedoheptulose 7-phosphate  (cytosol)
   Genes: WP_073713415.1

3. Transketolase (TKT2), EC 2.2.1.1
   D-Erythrose 4-phosphate + D-Xylulose 5-phosphate ⇌ D-Fructose 6-phosphate + Glyceraldehyde 3-phosphate  (cytosol)
   Genes: WP_073713415.1

4. Phosphofructokinase (s7p) (PFK_3), EC 2.7.1.11
   ATP + Sedoheptulose 7-phosphate → ADP + H+ + Sedoheptulose 1,7-bisphosphate  (cytosol)
   Genes: WP_083562926.1

5. Sedoheptulose 1,7-bisphosphate D-glyceraldehyde-3-phosphate-lyase (FBA3), EC 4.1.2.13
   Sedoheptulose 1,7-bisphosphate ⇌ Dihydroxyacetone phosphate + D-Erythrose 4-phosphate  (cytosol)

6. Ribose-5-phosphate isomerase (RPI), EC 5.3.1.6
   Alpha-D-Ribose 5-phosphate ⇌ D-Ribulose 5-phosphate  (cytosol)
   Genes: WP_073708811.1

7. Ribulose 5-phosphate 3-epimerase (RPE), EC 5.1.3.1
   D-Ribulose 5-phosphate ⇌ D-Xylulose 5-phosphate  (cytosol)
   Genes: WP_073713434.1

Genes: WP_073708847.1, WP_083562926.1, WP_073713434.1, WP_073708811.1, WP_073713415.1